Degradation of flavonoids - Priestia megaterium QM B1551
KEGG pathway bmq00946
Organism: Priestia megaterium QM B1551 (Prokaryotes > Bacteria > Bacilli > Priestia)
The steps and any description are KEGG's general ones. This genome's genes are matched to them by orthology.
Class: Metabolism > Biosynthesis of other secondary metabolites

Reactions
Genistein + ATP + H2O <=> Genistein 7-O-phosphate + AMP + Orthophosphate (R13681, EC 2.7.9.7). Catalysed by phenolic phosphate synthase: yvkC (BMQ_1640).
Genistein + ATP + H2O <=> Genistein 4'-O-phosphate + AMP + Orthophosphate (R13682, EC 2.7.9.7). Catalysed by phenolic phosphate synthase: yvkC.
